# RNA processing > organelle machinery > post-transcriptional gene expression regulation > plastidial mRNA chaperone (RLSB/BSF)

Organism: Asparagus officinalis
Source: MapMan bin assignment (PLAZA 5.0)

Genes assigned to this bin (1):
- evm.TU.AsparagusV1_08.584.V1.1

Identifier: 16.11.5.1
Parent bin: RNA processing > organelle machinery > post-transcriptional gene expression regulation
